Amino acid metabolism > biosynthesis > aspartate family > aspartate-derived amino acids > isoleucine > dihydroxy-acid dehydratase
Acer truncatum, MapMan bin assignment (PLAZA 5.0)

Identifier: 4.1.2.2.8.5
Parent bin: Amino acid metabolism > biosynthesis > aspartate family > aspartate-derived amino acids > isoleucine

Genes assigned to this bin (1):
- Atru.chr4.1774
